MapMan bin: Cell wall organisation > cell wall proteins > hydroxyproline-rich glycoprotein activities > extensin activities > LRR-domain extensin
Species: Erigeron canadensis
Database: MapMan bin assignment (PLAZA 5.0)
Identifier: 21.4.1.3.2
Parent bin: Cell wall organisation > cell wall proteins > hydroxyproline-rich glycoprotein activities > extensin activities

Genes assigned to this bin (9):
- ECA234G2773
- ECA234G3799
- ECA236G1787
- ECA238G1374
- ECA240G0031
- ECA240G0608
- ECA240G2707
- ECA240G4728
- ECA246G3170
